Organism: Hafnia paralvei. Proteins placed by automatic annotation (unreviewed entries).

Member: crotonobetainyl-CoA reductase (EC 1.3.8.13). Genes: caiA (CJD50_14910, A0A2A2MBQ8)
  4-(trimethylamino)butanoyl-CoA + oxidized [electron-transfer flavoprotein] + H(+) = crotonobetainyl-CoA + reduced [electron-transfer flavoprotein] [RHEA:51584]
Other members. Genes: fixB (CJD50_14895, A0A2A2MAJ6), fixA (CJD50_14900, A0A2A2MB89)

Pathway: carnitine metabolism (amine and polyamine metabolism) in Hafnia paralvei.
